Non-phosphorylated Entner-Doudoroff pathway in Mixta gaviniae DSM 22758

Genome GCF_002953195.1 (Gammaproteobacteria); 10 of 11 orthologous groups present.

- Gdh, Glucose 1-dehydrogenase (COG1063; EC 1.1.1.47): C2E15_RS01335 (WP_104955811.1, 397 aa), C2E15_RS09055 (WP_104957074.1, 388 aa), C2E15_RS13730 (WP_104957871.1, 336 aa), C2E15_RS20775 (WP_104958956.1, 342 aa), C2E15_RS22060 (WP_245912403.1, 222 aa), C2E15_RS22065 (WP_245912264.1, 154 aa)
  (1) D-glucose + NADP(+) = D-glucono-1,5-lactone + NADPH + H(+). (2) D-glucose + NAD(+) = D-glucono-1,5-lactone + NADH + H(+)
- Gld, Glucose 1-dehydrogenase (COG2303; EC 1.1.5.9): C2E15_RS01245 (WP_104955796.1, 589 aa), C2E15_RS09995 (WP_038626266.1, 561 aa), C2E15_RS10275 (WP_104957279.1, 550 aa), C2E15_RS19450 (WP_104958746.1, 593 aa)
  a quinone + D-glucose = D-glucono-1,5-lactone + a quinol
- Gnl, Gluconolactonase (COG3386; EC 3.1.1.17): C2E15_RS15225 (WP_104958119.1, 290 aa)
  D-glucono-1,5-lactone + H2O = D-gluconate + H(+)
- GntK, Gluconate kinase (COG3265; EC 2.7.1.12): C2E15_RS01620 (WP_104955864.1, 178 aa)
  D-gluconate + ATP = 6-phospho-D-gluconate + ADP + H(+)
- GntF, Gluconate kinase (COG1070; EC 2.7.1.12): C2E15_RS00680 (WP_104955698.1, 488 aa), C2E15_RS03395 (WP_104956132.1, 499 aa), C2E15_RS10675 (WP_104959151.1, 490 aa)
  D-gluconate + ATP = 6-phospho-D-gluconate + ADP + H(+)
- Gad, Gluconate dehydratase (COG4948; EC 4.2.1.39): C2E15_RS00240 (WP_104955618.1, 382 aa), C2E15_RS00640 (WP_104955693.1, 385 aa), C2E15_RS11020 (WP_104957404.1, 325 aa), C2E15_RS13725 (WP_104957870.1, 404 aa), C2E15_RS16880 (WP_104958390.1, 446 aa), C2E15_RS16885 (WP_104958391.1, 446 aa)
  D-gluconate = 2-dehydro-3-deoxy-D-gluconate + H2O
- CutA, Glyceraldehyde dehydrogenase large chain (COG1529; EC 1.2.99.8): C2E15_RS13170 (WP_104957772.1, 767 aa)
  D-glyceraldehyde + A + H2O = (R)-glycerate + AH2 + H(+)
- CutB, Glyceraldehyde dehydrogenase medium chain (COG1319; EC 1.2.99.8): C2E15_RS13165 (WP_104957771.1, 332 aa)
  D-glyceraldehyde + A + H2O = (R)-glycerate + AH2 + H(+)
- CutC, Glyceraldehyde dehydrogenase small chain (COG2080; EC 1.2.99.8): C2E15_RS13160 (WP_104957770.1, 163 aa)
  D-glyceraldehyde + A + H2O = (R)-glycerate + AH2 + H(+)
- GarK, Glycerate 2-kinase (COG1929; EC 2.7.1.165): C2E15_RS16865 (WP_104958388.1, 381 aa)
  (R)-glycerate + ATP = (2R)-2-phosphoglycerate + ADP + H(+)
Not found in this genome: GckA (COG2379)
